L-lysine biosynthesis via AAA pathway in Microsporum canis CBS 113480

Class: Amino-acid biosynthesis. Proteins placed by automatic annotation (unreviewed entries).

Sub-pathway: L-alpha-aminoadipate from 2-oxoglutarate
Step 1 of 5: homocitrate synthase (EC 2.3.3.14). Genes: MCYG_06471 (C5FUR8)
  acetyl-CoA + 2-oxoglutarate + H2O = (2R)-homocitrate + CoA + H(+) [RHEA:12929]
Step 3 of 5: homoaconitate hydratase (EC 4.2.1.36). Genes: MCYG_05389 (C5FRR7)
  (2R,3S)-homoisocitrate = cis-homoaconitate + H2O [RHEA:15485]

Sub-pathway: L-lysine from L-alpha-aminoadipate (fungal route)
Step 1 of 3: L-2-aminoadipate reductase (EC 1.2.1.95); L-aminoadipate-semialdehyde dehydrogenase (EC 1.2.1.31). Genes: MCYG_06416 (C5FUL3)
  (S)-2-amino-6-oxohexanoate + AMP + diphosphate + NADP(+) = L-2-aminoadipate + NADPH + ATP + H(+) [RHEA:46936]
  (S)-2-amino-6-oxohexanoate + NADP(+) + H2O = L-2-aminoadipate + NADPH + 2 H(+) [RHEA:12304]
  (S)-2-amino-6-oxohexanoate + NAD(+) + H2O = L-2-aminoadipate + NADH + 2 H(+) [RHEA:12308]
Step 3 of 3: saccharopine dehydrogenase (NAD(+), L-lysine-forming) (EC 1.5.1.7). Genes: MCYG_00141 (C5FBR9)
  L-saccharopine + NAD(+) + H2O = L-lysine + 2-oxoglutarate + NADH + H(+) [RHEA:12440]
